Organism: Tripterygium wilfordii
Source: MapMan bin assignment (PLAZA 5.0)

Genes assigned to this bin (3):
- TWI32G0075
- TWI60G1371
- TWI34G0746

MapMan bin: Chromatin organisation > nucleosome remodeling > SWI/SNF chromatin remodeling complexes > plant-specific components > component DSSP-related
Identifier: 12.4.1.3.3
Parent bin: Chromatin organisation > nucleosome remodeling > SWI/SNF chromatin remodeling complexes > plant-specific components
